Pyridoxal 5'-phosphate salvage in Leifsonia xyli subsp. cynodontis DSM 46306

Class: Cofactor metabolism. Proteins placed by automatic annotation (unreviewed entries).

Sub-pathway: pyridoxal 5'-phosphate from pyridoxal
Step 1 of 1: pyridoxal kinase (EC 2.7.1.35). Genes: pdxY (O159_11550, U3P606)
  pyridoxal + ATP = pyridoxal 5'-phosphate + ADP + H(+) [RHEA:10224]
